One subsystem of EMBL GEMs Ahrensia kielensis DSM 5890, a genome-scale metabolic model of Ahrensia kielensis DSM 5890: 3 reactions and 5 genes.
The model file names no subsystems; reactions are grouped by the subsystem or pathway that their identifiers have in BiGG, VMH, KEGG or MetaCyc, so a group may be only a fragment of its pathway.

1. Glutamine synthetase, EC 6.3.1.2
   ATP + L-Glutamate + Ammonium => ADP + L-Glutamine + H+ + Phosphate  (cytosol)
   Genes: WP_018687914.1 or WP_018688665.1

2. Glutamate synthase (NADPH), EC 1.4.1.13
   2-Oxoglutarate + L-Glutamine + H+ + NADPH => 2 L-Glutamate + NADP+  (cytosol)
   Genes: WP_018689130.1 and WP_018689132.1

3. Glutamate dehydrogenase  NAD, EC 1.4.1.4
   L-Glutamate + H2O + NAD+ => 2-Oxoglutarate + H+ + NADH + Ammonium  (cytosol)
   Genes: WP_018690176.1

Subsystem: Glutamate metabolism